Organism: Metarhizium hybridum. Proteins placed by automatic annotation (unreviewed entries).

Other members. Genes: MAN_00962 (A0A0B4FLP8), MAN_04304 (A0A0B4FPE6)

Pathway: glycerol degradation via glycerol kinase pathway (polyol metabolism) in Metarhizium hybridum.
